One subsystem of EMBL GEMs Litoreibacter arenae DSM 19593, a genome-scale metabolic model of Litoreibacter arenae DSM 19593: 21 reactions and 8 genes.
The model file names no subsystems; reactions are grouped by the subsystem or pathway that their identifiers have in BiGG, VMH, KEGG or MetaCyc, so a group may be only a fragment of its pathway.

- 2-Dehydro-D-gluconate [extracellular space] <-> 2-Dehydro-D-gluconate [periplasm]. Ketogluconate transport via diffusion  extracellular to periplasm, no gene assigned.
- 3-Methylbutanoic acid [extracellular space] <-> 3-Methylbutanoic acid [periplasm]. 3-methylbutanoic acid transport via diffusion (extracellular to periplasm), encoded by WP_021102741.1.
- 4-Hydroxybenzaldehyde [extracellular space] <-> 4-Hydroxybenzaldehyde [periplasm]. 4-hydroxybenzaldehyde transport via diffusion (extracellular to periplasm), encoded by WP_021102741.1.
- 4-Hydroxybenzoate [extracellular space] <-> 4-Hydroxybenzoate [periplasm]. 4-Hydroxybenzoate transport (extracellular), encoded by WP_021102741.1.
- N-Acetylneuraminate [extracellular space] <-> N-Acetylneuraminate [periplasm]. N-acetylneuraminate transport via diffusion (extracellular to periplasm), no gene assigned.
- Arsenate [extracellular space] <-> Arsenate [periplasm]. Arsenate transporter (extracellular to periplasm), encoded by WP_021102741.1.
- Benzaldehyde [periplasm] <-> Benzaldehyde [extracellular space]. Benzaldehyde transport via diffusion (Extra-organism to periplasm), encoded by WP_021102741.1.
- Catechol [extracellular space] <-> Catechol [periplasm]. Catechol transport via diffusion  extracellular to periplasm, no gene assigned.
- Fe-enterobactin [extracellular space] + H+ [periplasm] -> H+ [cytosol] + Fe-enterobactin [periplasm]. Fe-enterobactin transport via ton system (extracellular), no gene assigned.
- Guanine [extracellular space] <-> Guanine [periplasm]. Guanine transport via diffusion (extracellular to periplasm), encoded by WP_021102741.1.
- 4-Hydroxyphenylacetate [extracellular space] <-> 4-Hydroxyphenylacetate [periplasm]. 4-hydroxyphenylacetate transport via diffusion (extracellular to periplasm), encoded by WP_021101478.1.
- Isobutyrate [extracellular space] <-> Isobutyrate [periplasm]. Isobutyrate transport via diffusion (extracellular to periplasm), encoded by WP_021102741.1.
- KDO(2)-lipid IV(A) [periplasm] -> KDO(2)-lipid IV(A) [extracellular space]. KDO(2)-lipid IV A transport via vector (periplasm to extracellular), no gene assigned.
- Oxalate [extracellular space] <-> Oxalate [periplasm]. Oxalate:Formate antiporter (extracellular to periplasm), encoded by WP_021102741.1.
- H+ [periplasm] + Salmochelin-S4-Fe-III [extracellular space] -> H+ [cytosol] + Salmochelin-S4-Fe-III [periplasm]. Salmochelin S4 Fe III transport via ton system extracellular, no gene assigned.
- Toluene [extracellular space] <-> Toluene [periplasm]. Toluene  outer membrane porin transport, encoded by WP_021102741.1.
- Vanillate [extracellular space] <-> Vanillate [periplasm]. Vanillate transport via diffusion  extracellular to periplasm, no gene assigned.
- Novobiocin [extracellular space] <-> Novobiocin [periplasm]. Novobiocin transport via diffusion (extracellular to periplasm), spontaneous (no gene).
- H+ [periplasm] + Novobiocin [periplasm] -> H+ [cytosol] + Novobiocin [extracellular space]. Novobiocin transport via TolC system, encoded by (WP_021099608.1 and WP_021100624.1 and WP_021100625.1) or (WP_021099608.1 and WP_021100624.1 and WP_021102250.1) or (WP_021099608.1 and WP_021100624.1 and WP_040818260.1) or (WP_021099608.1 and WP_021102250.1 and WP_083483454.1).
- Rifampin [extracellular space] <-> Rifampin [periplasm]. Rifampin transport via diffusion (extracellular to periplasm), spontaneous (no gene).
- H+ [periplasm] + Rifampin [periplasm] -> H+ [cytosol] + Rifampin [extracellular space]. Rifampin transport via TolC system, encoded by (WP_021099608.1 and WP_021100624.1 and WP_021100625.1) or (WP_021099608.1 and WP_021100624.1 and WP_021102250.1) or (WP_021099608.1 and WP_021100624.1 and WP_040818260.1) or (WP_021099608.1 and WP_021102250.1 and WP_083483454.1).

Subsystem: Transport, Outer Membrane